Organism: Oryza sativa Japonica Group
Source: MapMan bin assignment (MapMan store resource 541)

Genes assigned to this bin (2):
- LOC4324115 (guanine nucleotide-binding protein subunit beta-like protein A)
- LOC4339539 (guanine nucleotide-binding protein subunit beta-like protein B)

MapMan bin: Protein biosynthesis > ribosome biogenesis > small ribosomal subunit (SSU) > SSU proteome > component RACK1
Identifier: 17.1.3.1.33
Parent bin: Protein biosynthesis > ribosome biogenesis > small ribosomal subunit (SSU) > SSU proteome
